Protein homeostasis > autophagy
Asparagus officinalis, MapMan bin assignment (PLAZA 5.0)

Identifier: 19.3
Parent bin: Protein homeostasis
Child terms with annotated genes: Protein homeostasis > autophagy > initiation complex (7); Protein homeostasis > autophagy > nucleation complexes (7); Protein homeostasis > autophagy > phagophore expansion (40)

Protein homeostasis > autophagy > initiation complex (7):
evm.TU.AsparagusV1_02.758.V1.1, evm.TU.AsparagusV1_02.459.V1.1, evm.TU.AsparagusV1_04.759.V1.1, evm.TU.AsparagusV1_05.3421.V1.1, evm.TU.AsparagusV1_08.3609.V1.1, evm.TU.AsparagusV1_10.154.V1.1, evm.TU.AsparagusV1_04.3571.V1.1

Protein homeostasis > autophagy > nucleation complexes (7):
evm.TU.AsparagusV1_06.632.V1.1, evm.TU.AsparagusV1_06.1959.V1.1, evm.TU.AsparagusV1_01.340.V1.1, evm.TU.AsparagusV1_08.775.V1.1, evm.TU.AsparagusV1_03.1744.V1.1, evm.TU.AsparagusV1_02.1719.V1.1, evm.TU.AsparagusV1_08.899.V1.1

Protein homeostasis > autophagy > phagophore expansion (40):
- evm.TU.AsparagusV1_04.551.V1.1
- evm.TU.AsparagusV1_03.1193.V1.1
- evm.TU.AsparagusV1_Unassigned.145.V1.1
- evm.TU.AsparagusV1_01.2704.V1.1
- evm.TU.AsparagusV1_08.213.V1.1
- evm.TU.AsparagusV1_08.391.V1.1
- evm.TU.AsparagusV1_Unassigned.667.V1.1
- evm.TU.AsparagusV1_07.929.V1.1
- evm.TU.AsparagusV1_07.1866.V1.1
- evm.TU.AsparagusV1_05.923.V1.1
- evm.TU.AsparagusV1_05.2582.V1.1
- evm.TU.AsparagusV1_08.2484.V1.1
- evm.TU.AsparagusV1_07.746.V1.1
- evm.TU.AsparagusV1_03.3016.V1.1
- evm.TU.AsparagusV1_07.2349.V1.1
- evm.TU.AsparagusV1_01.905.V1.1
- evm.TU.AsparagusV1_05.1376.V1.1
- evm.TU.AsparagusV1_10.1490.V1.1
- evm.TU.AsparagusV1_04.775.V1.1
- evm.TU.AsparagusV1_07.3789.V1.1
- evm.TU.AsparagusV1_02.910.V1.1
- evm.TU.AsparagusV1_08.2742.V1.1
- evm.TU.AsparagusV1_03.328.V1.1
- evm.TU.AsparagusV1_09.1669.V1.1
- evm.TU.AsparagusV1_04.3291.V1.1
- evm.TU.AsparagusV1_03.1985.V1.1
- evm.TU.AsparagusV1_06.427.V1.1
- evm.TU.AsparagusV1_04.2661.V1.1
- evm.TU.AsparagusV1_10.18.V1.1
- evm.TU.AsparagusV1_04.3529.V1.1
- evm.TU.AsparagusV1_05.585.V1.1
- evm.TU.AsparagusV1_03.937.V1.1
- evm.TU.AsparagusV1_09.1668.V1.1
- evm.TU.AsparagusV1_08.3216.V1.1
- evm.TU.AsparagusV1_07.3899.V1.1
- evm.TU.AsparagusV1_05.2942.V1.1
- evm.TU.AsparagusV1_01.1825.V1.1
- evm.TU.AsparagusV1_06.169.V1.1
- evm.TU.AsparagusV1_01.2966.V1.1
- evm.TU.AsparagusV1_03.1192.V1.1
